MapMan bin: Cellular respiration > oxidative phosphorylation > cytochrome c > CCM cytochrome c maturation system (system I) > heme chaperone (CcmE)
Species: Phyllostachys edulis
Database: MapMan bin assignment (PLAZA 5.0)
Identifier: 2.4.4.2.2
Parent bin: Cellular respiration > oxidative phosphorylation > cytochrome c > CCM cytochrome c maturation system (system I)

Genes assigned to this bin (2):
- PH02Gene01605
- PH02Gene02985
